# Penicillin and cephalosporin biosynthesis - Filimonas lacunae
KEGG pathway fln00311
Organism: Filimonas lacunae (Prokaryotes > Bacteria > Bacteroidota > Filimonas)
The steps and any description are KEGG's general ones. This genome's genes are matched to them by orthology.
Class: Metabolism > Biosynthesis of other secondary metabolites

Penicillins (Penams) and cephalosporins (cephems) are beta-lactam antibiotics containing 6-aminopenicillanate (6-APA) and 7-aminocephalosporanate (7-ACA) nuclei, respectively. 6-APA and 7-ACA are key intermediates for a variety of semisynthetic penicillin and cephalosporin derivatives. Penicillins are produced only by fungi, while cephalosporins (including cephamycins) are produced by fungi and bacteria. Both antibiotics are synthesized from L-2-aminoadipate, L-cysteine and L-valine through a common pathway. It starts with the condensation of these three amino acids by the non-ribosomal peptide synthetase to form the tripeptide delta-(L-2-aminoadipyl)-L-cysteinyl-D-valine (ACV). The linear ACV tripeptide is then converted to bicyclic isopenicillin N by isopenicillin N synthase, in which the beta-lactam ring is formed. Isopenicillin N is the branch point of penicillin and cephalosporin pathways.

## Reactions
* Cephalosporin C => Deacetylcephalosporin C. Cephalosporin C + H2O <=> Deacetylcephalosporin C + Acetate (R03062, EC 3.1.1.41). Catalysed by cephalosporin-C deacetylase: FLA_1343.
* Penicillin => 6-Aminopenicillanate. Penicillin + H2O <=> Carboxylate + 6-Aminopenicillanate (R02170, EC 3.5.1.11). Catalysed by penicillin G amidase: FLA_4239.
* Penicillin => Penicilloic acid. Penicillin + H2O <=> Penicilloic acid (R06363, EC 3.5.2.6). Catalysed by beta-lactamase class A: FLA_0770.
